methyl indole-3-acetate interconversion

Organism: Solanum melongena
Source: EggplantCyc enzyme list, placed on PMN pathways by enzyme name (computationally predicted pathway/genome database)

Reaction steps:
1. S-adenosyl-L-methionine + (indol-3-yl)acetate => methyl (indol-3-yl)acetate + S-adenosyl-L-homocysteine (EC 2.1.1.278; RXN-9825)
   enzyme: indole-3-acetate carboxyl methyltransferase, encoded by SME2.5_04446.1_G00002.1, SME2.5_01027.1_G00008.1
   follows step 2
2. methyl (indol-3-yl)acetate + H2O => H+ + (indol-3-yl)acetate + methanol (EC 3.1.1.1; RXN-10711)
   no enzyme is linked to this step in the database

Genes (2): SME2.5_04446.1_G00002.1, SME2.5_01027.1_G00008.1

Identifier: PWY-6303
Synonyms: MeIAA interconversion; Methyl IAA biosynthesis
Pathway class: Auxin Biosynthesis; Metabolite Interconversion
Linked pathways: (indol-3-yl)acetate -> indole-3-acetate biosynthesis II
Evidence in the reference record: experimental
References: PMID 16169896, 18467465

Summary (from the reference record of this pathway):
Indole-3-acetic acid (IAA) is an abundant form of the potent phytohormone auxin. It affects many aspects of plant growth and development and also participates in responses to biotic and abiotic stimuli [PMID 15749753, 18541211]. IAA can be conjugated to a number of small molecules, including sugars and amino acids and it can be modified with additional functional groups, including a methyl group. All of these additions, including methylation, can affect the biological activity and biochemical properties of this important hormone [PMID 15749753]. The biological relevance of methyl IAA (MeIAA) is still under investigation. The addition of a methyl group to IAA converts it from an acid to a nonpolar compound and should enable it to cross membranes more easily. [PMID 18467465]. Some experiments suggest that MeIAA is an inactive form of IAA [PMID 18467465]. On the other hand, several studies have shown that the exogenous application of MeIAA can cause auxin-like phenotypic changes in plants, and, in some cases, the phenotypes are even stronger than when IAA is applied directly [PMID 16169896, 17926040]. Therefore, if MeIAA is inactive, this suggests that plants must have adequate levels of MeIAA methylesterase activity to convert exogenously applied MeIAA to IAA. Endogenous MeIAA, like methyl salicylate [PMID 17916738], may be a transport form of the hormone that is moved from its site of production to a site of auxin activity and then transformed into active IAA by methylesterases [PMID 18467465]. MeIAA is difficult to detect in plants [PMID 16169896, 18467465], and this compound only accumulates at very low levels in Arabidopsis [PMID 18367217] however it has been observed in a number of plant species (catalogued in KNApSAcK). In addition, the phenotypic effects caused by changes the levels of IAMT or MES activity in plants argue that this pathway is important for normal plant growth and development [PMID 16169896, 18467465]. Additional work will be needed to clarify the biological role of MeIAA and to identify the taxonomic distribution of this pathway that can reversibly methylate an important regulator of plant growth, development, and environmental response. Please note: Neither MeIAA nor MeIAA methylesterase activity have been experimentally verified in Populus trichocarpa or Picea glauca even though both have active IAA methyltransferases [PMID 17499822, 19369216]. However, it seems likely that the back reaction occurs. Notably, Populus trichocarpa and other Picea species do have predicted proteins with high similarity to the MeIAA methylesterase from Arabidopsis.
